L-alanine degradation via dehydrogenase pathway in Intrasporangium calvum DSM 43043

Class: Amino-acid degradation. Proteins placed by automatic annotation (unreviewed entries).

Sub-pathway: NH(3) and pyruvate from L-alanine
Step 1 of 1: alanine dehydrogenase (EC 1.4.1.1). Genes: Intca_1842 (E6SB66)
  L-alanine + NAD(+) + H2O = pyruvate + NH4(+) + NADH + H(+) [RHEA:18405]
